Pathway: Alanine, aspartate and glutamate metabolism - Scomber japonicus (chub mackerel)
KEGG pathway sjo00250
Organism: Scomber japonicus (chub mackerel) (Eukaryotes > Animals > Fishes > other Teleostei)
Derived from the reference map by orthology, which does not show that the pathway is active here.
Class: Metabolism > Amino acid metabolism

## GABA (gamma-Aminobutyrate) shunt (module M00027, complete in this genome)
1. L-Glutamate => 4-Aminobutanoate. L-Glutamate <=> 4-Aminobutanoate + CO2 (R00261, EC 4.1.1.15). Catalysed by glutamate decarboxylase: 128367482, gad3 (128369170), 128369362, gad2 (128382578).
2. 4-Aminobutanoate <=> Succinate semialdehyde. 4-Aminobutanoate + 2-Oxoglutarate <=> Succinate semialdehyde + L-Glutamate (R01648, EC 2.6.1.19). Catalysed by 4-aminobutyrate aminotransferase / (S)-3-amino-2-methylpropionate transaminase: abat (128379601).
3. Succinate semialdehyde => Succinate. Succinate semialdehyde + NAD+ + H2O <=> Succinate + NADH + H+ (R00713, EC 1.2.1.24). Catalysed by succinate-semialdehyde dehydrogenase: aldh5a1 (128366606).

## Further reactions
  L-Glutamate <=> Ammonia + 2-Oxoglutarate. L-Glutamate + NAD+ + H2O <=> 2-Oxoglutarate + Ammonia + NADH + H+ (R00243, EC 1.4.1.3). Catalysed by glutamate dehydrogenase (NAD(P)+): 128373399, glud1b (128381053).
  L-Glutamate <=> Ammonia + 2-Oxoglutarate. L-Glutamate + NADP+ + H2O <=> 2-Oxoglutarate + Ammonia + NADPH + H+ (R00248, EC 1.4.1.3). Catalysed by glutamate dehydrogenase (NAD(P)+): 128373399, glud1b.
  L-Glutamate => L-Glutamine. ATP + L-Glutamate + Ammonia <=> ADP + Orthophosphate + L-Glutamine (R00253, EC 6.3.1.2). Catalysed by glutamine synthetase: glulb (128361371), 128369291, 128380230.
  L-Glutamine => Ammonia + L-Glutamate. L-Glutamine + H2O <=> L-Glutamate + Ammonia (R00256, EC 3.5.1.2, 6.3.5.5). Catalysed by glutaminase: 128354438, gls2b (128356258), 128357161, glsl (128359031), glsb (128368109); carbamoyl-phosphate synthase / aspartate carbamoyltransferase / dihydroorotase: cad (128377168).
  Ammonia => Carbamoyl phosphate. 2 ATP + Ammonia + CO2 + H2O <=> 2 ADP + Orthophosphate + Carbamoyl phosphate (R00149, EC 6.3.4.16). Catalysed by carbamoyl-phosphate synthase (ammonia): cps1 (128368364).
  L-Glutamine => Carbamoyl phosphate. 2 ATP + L-Glutamine + HCO3- + H2O <=> 2 ADP + Orthophosphate + L-Glutamate + Carbamoyl phosphate (R00575, EC 6.3.5.5). Catalysed by carbamoyl-phosphate synthase / aspartate carbamoyltransferase / dihydroorotase: cad.
  2-Oxoglutaramate => 2-Oxoglutarate. 2-Oxoglutaramate + H2O <=> 2-Oxoglutarate + Ammonia (R00269, EC 3.5.1.3). Catalysed by omega-amidase: nit2 (128361574).
  L-Glutamine => D-Glucosamine 6-phosphate. L-Glutamine + D-Fructose 6-phosphate <=> L-Glutamate + D-Glucosamine 6-phosphate (R00768, EC 2.6.1.16). Catalysed by glutamine---fructose-6-phosphate transaminase (isomerizing): gfpt2 (128362499), gfpt1 (128364221).
  L-Glutamine => 5-Phosphoribosylamine. 5-Phosphoribosylamine + Diphosphate + L-Glutamate <=> L-Glutamine + 5-Phospho-alpha-D-ribose 1-diphosphate + H2O (R01072, EC 2.4.2.14). Catalysed by amidophosphoribosyltransferase: ppat (128362115).
  (S)-1-Pyrroline-5-carboxylate <=> L-Glutamate. (S)-1-Pyrroline-5-carboxylate + NAD+ + 2 H2O <=> L-Glutamate + NADH + H+ (R00707, EC 1.2.1.88). Catalysed by 1-pyrroline-5-carboxylate dehydrogenase: aldh4a1 (128355636).
  (S)-1-Pyrroline-5-carboxylate <=> L-Glutamate. (S)-1-Pyrroline-5-carboxylate + NADP+ + 2 H2O <=> L-Glutamate + NADPH + H+ (R00708, EC 1.2.1.88). Catalysed by 1-pyrroline-5-carboxylate dehydrogenase: aldh4a1.
  Citrate => beta-Citryl-L-glutamate. ATP + Citrate + L-Glutamate <=> ADP + Orthophosphate + beta-Citryl-L-glutamate (R10677, EC 6.3.1.17). Catalysed by beta-citrylglutamate/N-acetylaspartylglutamate synthase: rimkla (128357364).
  L-Alanine <=> Pyruvate. L-Alanine + 2-Oxoglutarate <=> Pyruvate + L-Glutamate (R00258, EC 2.6.1.2). Catalysed by alanine transaminase: gpt2 (128355423), 128362318, gpt (128368580), 128369544, si:ch211-217a12.1 (128382879).
  L-Alanine => Pyruvate. L-Alanine + Glyoxylate <=> Pyruvate + Glycine (R00369, EC 2.6.1.44). Catalysed by alanine-glyoxylate transaminase / (R)-3-amino-2-methylpropionate-pyruvate transaminase: 128380541, 128380545; alanine-glyoxylate transaminase / serine-glyoxylate transaminase / serine-pyruvate transaminase: agxta (128361682), agxtb (128368498).
  2-Oxosuccinamate => Oxaloacetate. 2-Oxosuccinamate + H2O <=> Oxaloacetate + Ammonia (R00348, EC 3.5.1.3). Catalysed by omega-amidase: nit2.
  L-Aspartate <=> Oxaloacetate. L-Aspartate + 2-Oxoglutarate <=> Oxaloacetate + L-Glutamate (R00355, EC 2.6.1.1). Catalysed by aspartate aminotransferase, cytoplasmic: got1l1 (128364949), got1 (128372652); aspartate aminotransferase, mitochondrial: got2b (128362399).
  L-Aspartate => Oxaloacetate. L-Aspartate + H2O + Oxygen <=> Oxaloacetate + Ammonia + Hydrogen peroxide (R00357, EC 1.4.3.2). Catalysed by L-amino-acid oxidase: il4i1 (128360557), 128383623, 128384080, 128384086.
  D-Aspartate => Oxaloacetate. D-Aspartate + H2O + Oxygen <=> Oxaloacetate + Ammonia + Hydrogen peroxide (R00359, EC 1.4.3.1). Catalysed by D-aspartate oxidase: ddo (128375463).
  L-Asparagine => L-Aspartate. L-Asparagine + H2O <=> L-Aspartate + Ammonia (R00485, EC 3.5.1.1). Catalysed by L-asparaginase / beta-aspartyl-peptidase: si:dkey-103j14.5 (128372470), asrgl1 (128373406).
  L-Aspartate => N-Acetyl-L-aspartate. Acetyl-CoA + L-Aspartate <=> CoA + N-Acetyl-L-aspartate (R00487, EC 2.3.1.17). Catalysed by aspartate N-acetyltransferase: 128374544, aspnat (128384009).
  N-Acetyl-L-aspartate => L-Aspartate. N-Acetyl-L-aspartate + H2O <=> Acetate + L-Aspartate (R00488, EC 3.5.1.15). Catalysed by aspartoacylase: aspa (128371463).
  L-Aspartate <=> L-Asparagine. ATP + L-Aspartate + L-Glutamine + H2O <=> AMP + Diphosphate + L-Asparagine + L-Glutamate (R00578, EC 6.3.5.4). Catalysed by asparagine synthase (glutamine-hydrolysing): asns (128373813).
  L-Aspartate => N6-(1,2-Dicarboxyethyl)-AMP. GTP + IMP + L-Aspartate <=> GDP + Orthophosphate + N6-(1,2-Dicarboxyethyl)-AMP (R01135, EC 6.3.4.4). Catalysed by adenylosuccinate synthase: adss2l (128371498), adss2 (128372948), adss1 (128375417).
  N6-(1,2-Dicarboxyethyl)-AMP => Fumarate. N6-(1,2-Dicarboxyethyl)-AMP <=> Fumarate + AMP (R01083, EC 4.3.2.2). Catalysed by adenylosuccinate lyase: adsl (128378457).
  L-Aspartate => N-Carbamoyl-L-aspartate. Carbamoyl phosphate + L-Aspartate <=> Orthophosphate + N-Carbamoyl-L-aspartate (R01397, EC 2.1.3.2). Catalysed by carbamoyl-phosphate synthase / aspartate carbamoyltransferase / dihydroorotase: cad.
  L-Aspartate => N-(L-Arginino)succinate. ATP + L-Citrulline + L-Aspartate <=> AMP + Diphosphate + N-(L-Arginino)succinate (R01954, EC 6.3.4.5). Catalysed by argininosuccinate synthase: ass1 (128379752).
  N-(L-Arginino)succinate => Fumarate. N-(L-Arginino)succinate <=> Fumarate + L-Arginine (R01086, EC 4.3.2.1). Catalysed by argininosuccinate lyase: asl (128371125).
  N-Acetyl-L-aspartate => N-Acetylaspartylglutamate. ATP + N-Acetyl-L-aspartate + L-Glutamate <=> ADP + Orthophosphate + N-Acetylaspartylglutamate (R10678, EC 6.3.2.41). Catalysed by beta-citrylglutamate/N-acetylaspartylglutamate synthase: rimkla.

## Modules complete in this genome
  GABA (gamma-Aminobutyrate) shunt (M00027)
